One subsystem of AGORA2 Paeniclostridium sordellii R32462, a genome-scale metabolic model of Paeniclostridium sordellii R32462, version 2.01: 23 reactions and 12 genes.
Reactions are grouped by the subsystem they have in other AGORA2 strains.

1. adenosylcobyric acid synthase (glutamine-hydrolysing), EC 6.3.5.10
   Adenosyl cobyrinate diamide + 4 ATP + 4 L-glutamine + 4 Water -> adenosyl-cobyric acid + 4 ADP + 4 L-glutamate + 4 proton + 4 hydrogenphosphate  (cytoplasm)
   Genes: Paeniclostridium_sordellii_R32462__.RAST.CDS.22
   MetaNetX MNXR81554

2. adenosylcobinamide-phosphate synthase, EC 6.3.1.10
   adenosyl-cobyric acid + 1-Aminopropan-2-ol + ATP -> Adenosyl cobinamide + ADP + proton + hydrogenphosphate  (cytoplasm)
   Genes: Paeniclostridium_sordellii_R32462__.RAST.CDS.20
   MetaNetX MNXR81553

3. Adenosyl cobinamide kinase, EC 2.7.1.156
   Adenosyl cobinamide + ATP -> Adenosyl cobinamide phosphate + ADP + proton  (cytoplasm)
   Genes: Paeniclostridium_sordellii_R32462__.RAST.CDS.25
   MetaNetX MNXR81559

4. Adenosyl cobinamide phosphate guanyltransferase, EC 2.7.1.156
   Adenosyl cobinamide phosphate + GTP + proton -> Adenosine-GDP-cobinamide + Diphosphate  (cytoplasm)
   Genes: Paeniclostridium_sordellii_R32462__.RAST.CDS.25
   MetaNetX MNXR356

5. Adenosylcobalamin 5-phosphate synthase, EC 3.1.3.73
   Adenosine-GDP-cobinamide + N1-(alpha-D-ribosyl)-5,6-dimethylbenzimidazole -> Adenosylcobalamin + GMP + proton  (cytoplasm)
   Genes: Paeniclostridium_sordellii_R32462__.RAST.CDS.24
   MetaNetX MNXR81563

6. Adenosyl cobinamide kinase (GTP), EC 2.7.1.156
   Adenosyl cobinamide + GTP -> Adenosyl cobinamide phosphate + GDP + proton  (cytoplasm)
   Genes: Paeniclostridium_sordellii_R32462__.RAST.CDS.25
   MetaNetX MNXR85460

7. Cobinamide adenyltransferase, EC 2.5.1.17
   ATP + Cobinamide + proton <-> Adenosyl cobinamide + triphosphate(5-)  (cytoplasm)
   MetaNetX MNXR81868

8. adenosylcobinamide-phosphate synthase, EC 6.3.1.10
   adenosyl-cobyric acid + D-1-Aminopropan-2-ol O-phosphate + ATP -> Adenosyl cobinamide phosphate + ADP + proton + hydrogenphosphate  (cytoplasm)
   Genes: Paeniclostridium_sordellii_R32462__.RAST.CDS.20
   MetaNetX MNXR469

9. precorrin-8X methylmutase, EC 5.4.1.2
   cobalt-precorrin 8 <-> Cobyrinate  (cytoplasm)
   Genes: Paeniclostridium_sordellii_R32462__.RAST.CDS.17
   MetaNetX MNXR82041

10. Oxygen Independent coproporphyrinogen-III oxidase, EC 1.3.99.22
   2 S-Adenosyl-L-methionine + Coproporphyrinogen III -> 2 Carbon dioxide + 2 5-Deoxyadenosine + 2 L-methionine + Protoporphyrinogen IX  (cytoplasm)
   MetaNetX MNXR1273

11. precorrin-3B C17-methyltransferase, EC 2.1.1.131
   S-Adenosyl-L-methionine + Precorrin 3B -> S-Adenosyl-L-homocysteine + 3 proton + Precorrin 4  (cytoplasm)
   Genes: Paeniclostridium_sordellii_R32462__.RAST.CDS.11
   MetaNetX MNXR4114

12. S adenosyl L methionine precorrin 1 C methyltransferase
   S-Adenosyl-L-methionine + Precorrin 1 <-> S-Adenosyl-L-homocysteine + dihydrosirohydrochlorin  (cytoplasm)
   Genes: Paeniclostridium_sordellii_R32462__.RAST.CDS.5
   MetaNetX MNXR6043

13. S adenosyl L methionine uroporphyrinogen III C methyltransferase
   S-Adenosyl-L-methionine + Uroporphyrinogen III <-> S-Adenosyl-L-homocysteine + proton + Precorrin 1  (cytoplasm)
   Genes: Paeniclostridium_sordellii_R32462__.RAST.CDS.5
   MetaNetX MNXR5475

14. precorrin-2 C20-methyltransferase, EC 2.1.1.130
   S-Adenosyl-L-methionine + dihydrosirohydrochlorin -> S-Adenosyl-L-homocysteine + proton + Precorrin 3 A  (cytoplasm)
   Genes: Paeniclostridium_sordellii_R32462__.RAST.CDS.8
   MetaNetX MNXR4115

15. precorrin-4 C11-methyltransferase, EC 2.1.1.133
   S-Adenosyl-L-methionine + Precorrin 4 -> S-Adenosyl-L-homocysteine + proton + Precorrin 5  (cytoplasm)
   Genes: Paeniclostridium_sordellii_R32462__.RAST.CDS.13
   MetaNetX MNXR4113

16. precorrin-8X methylmutase, EC 5.4.1.2
   proton + Precorrin 8 -> Hydrogenobyrinate  (cytoplasm)
   Genes: Paeniclostridium_sordellii_R32462__.RAST.CDS.17
   MetaNetX MNXR83577

17. alpha-ribazole 5-phosphate phosphatase, EC 3.1.3.-
   N1-(5-Phospho-alpha-D-ribosyl)-5,6-dimethylbenzimidazole + Water -> hydrogenphosphate + N1-(alpha-D-ribosyl)-5,6-dimethylbenzimidazole  (cytoplasm)
   Genes: Paeniclostridium_sordellii_R32462__.RAST.CDS.23
   MetaNetX MNXR4671

18. sirohydrochlorin cobaltochelatase, irreversible, EC 4.99.1.3
   Co2+ + sirohydrochlorin -> cobalt-precorrin 2 + proton  (cytoplasm)
   Genes: Paeniclostridium_sordellii_R32462__.RAST.CDS.9
   MetaNetX MNXR85382

19. precorrin-2 C20-methyltransferase, EC 2.1.1.130
   S-Adenosyl-L-methionine + cobalt-precorrin 2 -> S-Adenosyl-L-homocysteine + cobalt-precorrin 3 + proton  (cytoplasm)
   Genes: Paeniclostridium_sordellii_R32462__.RAST.CDS.8
   MetaNetX MNXR82029

20. precorrin-3B C17-methyltransferase, EC 2.1.1.131
   S-Adenosyl-L-methionine + cobalt-precorrin 3 -> S-Adenosyl-L-homocysteine + cobalt-precorrin 4  (cytoplasm)
   Genes: Paeniclostridium_sordellii_R32462__.RAST.CDS.11
   MetaNetX MNXR68567

21. precorrin-4 C11-methyltransferase, EC 2.1.1.133
   S-Adenosyl-L-methionine + cobalt-precorrin 4 -> S-Adenosyl-L-homocysteine + cobalt-precorrin 5 + proton  (cytoplasm)
   Genes: Paeniclostridium_sordellii_R32462__.RAST.CDS.13
   MetaNetX MNXR68568

22. sirohydrochlorin ferrochelatase, EC 2.1.1.107, 1.3.1.76, 4.99.1.4
   Fe2+ + sirohydrochlorin -> 3 proton + Siroheme  (cytoplasm)
   Genes: Paeniclostridium_sordellii_R32462__.RAST.CDS.9
   MetaNetX MNXR69900

23. threonine-phosphate decarboxylase, EC 4.1.1.81
   proton + L-Threonine O-3-phosphate -> D-1-Aminopropan-2-ol O-phosphate + Carbon dioxide  (cytoplasm)
   Genes: Paeniclostridium_sordellii_R32462__.RAST.CDS.19
   MetaNetX MNXR5061

Subsystem: Vitamin B12 metabolism